Organism: Sulfurisphaera tokodaii 7, genome GCF_000011205.1 (Crenarchaeota); 2 of 4 orthologous groups of one pathway present.

- SerA, Phosphoglycerate dehydrogenase (COG0111; EC 1.1.1.95): STK_RS03890 (WP_010978683.1, 297 aa), STK_RS06735 (WP_010979238.1, 313 aa)
- GlyA, Glycine/serine hydroxymethyltransferase (COG0112; EC 2.1.2.1): STK_RS07585 (WP_010979394.1, 433 aa)
Not found in this genome: SerC (COG1932), SerB (COG0560)

Pathway or system: Serine biosynthesis.
